# Hippo signaling pathway - multiple species - Battus philenor (pipe-vine swallowtail)
KEGG pathway bphi04392
Organism: Battus philenor (pipe-vine swallowtail) (Eukaryotes > Animals > Insects > Lepidoptera)
The steps and any description are KEGG's general ones. This genome's genes are matched to them by orthology.
Class: Environmental Information Processing > Signal transduction

Hippo signaling pathways control diverse aspects of cell proliferation, survival, and morphogenesis in eukaryotes. The core organization of these networks is conserved over a billion years of evolution, with related forms described in animals and fungi. In Drosophila and mammals, Hippo/MST co-operate with Mats/Mob1 and Salvador/WW45 to activate Warts/LATS, which negatively regulates Yorkie/YAP. Yorkie/YAP interact with Scalloped/TEAD to promote gene transcriptions and control organ size through the balance between cell proliferation and apoptosis. In C. elegans, WTS-1 YAP-1 EGL-44 axis is conserved and regulates thermotolerance and healthy lifespan. In S. cerevisiae, the LATS-related Dbf2 or Dbf20 kinase in complex with Mob1 controls mitotic exit and cytokinesis, and the Hippo/MST family of kinases, STE-20, modulates Tec1, the putative yeast TEAD ortholog.

Interactions and regulation (reference wiring, genes placed by orthology)
ds indirectly activates the complex of kibra + Mer.
ft indirectly activates the complex of kibra + Mer.
dco indirectly activates the complex of kibra + Mer.
kibra indirectly activates the complex of sav + hpo.
hpo activates wts and mats by phosphorylation.
wts inhibits yki by phosphorylation.
jub inhibits sav and wts.
yki binds scalloped.
ds indirectly activates the complex of kibra + Mer + ex.
ft indirectly activates the complex of kibra + Mer + ex.
dco indirectly activates the complex of kibra + Mer + ex.
kibra indirectly activates the complex of sav + hpo.
wts inhibits yki.

Genes
ds (137933023): (RefSeq) protein dachsous [K16507]
ft (137932782): (RefSeq) cadherin-related tumor suppressor [K16669]
dco (137932362): (RefSeq) casein kinase I isoform X1 [K08960; EC 2.7.11.1]
Mer (137924321): (RefSeq) merlin [K16684]
kibra (137923698): (RefSeq) protein kibra isoform X1 [K16685]
hpo (137926764): (RefSeq) serine/threonine-protein kinase 3 isoform X1 [K04412]
sav (137919724): (RefSeq) scaffold protein salvador isoform X1 [K16686]
wts (137922844): (RefSeq) serine/threonine-protein kinase Warts [K08791; EC 2.7.11.1]
mats (137927523): (RefSeq) MOB kinase activator-like 1 [K06685]
jub (137922156): (RefSeq) LIM domain-containing protein jub [K16682]
yki (137926859): (RefSeq) transcriptional coactivator YAP1 isoform X1 [K16687]
scalloped (137928579): (RefSeq) transcriptional enhancer factor TEF-1 isoform X1 [K09448]
ex (137932657): (RefSeq) protein expanded [K16683]
